# Glycosaminoglycan degradation - Pyrenophora tritici-repentis
KEGG pathway ptrr00531
Organism: Pyrenophora tritici-repentis (Eukaryotes > Fungi > Ascomycetes > Dothideomycetes)
The steps and any description are KEGG's general ones. This genome's genes are matched to them by orthology.
Class: Metabolism > Glycan biosynthesis and metabolism

Reactions
* (Gal)1 (GlcNAc)2 (S)1 => (Gal)1 (GlcNAc)1 (S)1. G13074 + H2O <=> G01391 + N-Acetyl-D-glucosamine (R07809, EC 3.2.1.52). Catalysed by hexosaminidase: PtrM4_047320 (6344523), PtrM4_084670 (6348254), PtrM4_001850 (6349797).
* (Gal)1 (GlcNAc)2 (S)2 => (Gal)1 (GlcNAc)1 (S)1. G13073 + H2O <=> G01391 + N-Acetyl-D-glucosamine 6-sulfate (R07810, EC 3.2.1.52). Catalysed by hexosaminidase: PtrM4_047320, PtrM4_084670, PtrM4_001850.
* (GlcA)1 (GlcNAc)2 <=> (GlcA)1 (GlcNAc)1. G00711 + H2O <=> G10008 + N-Acetyl-D-glucosamine (R10831, EC 3.2.1.52). Catalysed by beta-N-acetylhexosaminidase: PtrM4_151170 (6346433).
